LPS lipid A biosynthesis in Saccharothrix violaceirubra

Class: Bacterial outer membrane biogenesis. Proteins placed by automatic annotation (unreviewed entries).

Member: glucosamine-1-phosphate N-acetyltransferase (EC 2.3.1.157); UDP-N-acetylglucosamine diphosphorylase (EC 2.7.7.23). Genes: glmU (F4559_005919, A0A7W7T8P5)
  alpha-D-glucosamine 1-phosphate + acetyl-CoA = N-acetyl-alpha-D-glucosamine 1-phosphate + CoA + H(+) [RHEA:13725]
  N-acetyl-alpha-D-glucosamine 1-phosphate + UTP + H(+) = UDP-N-acetyl-alpha-D-glucosamine + diphosphate [RHEA:13509]
